A KEGG organism pathway
Organism: Shewanella marisflavi (Prokaryotes > Bacteria > other Gammaproteobacteria > Shewanella)
Genes are placed on KEGG's reference pathway by orthology. The organism may not use every step.

## Reaction sequence 1
1. L-Tyrosine <=> 3-(4-Hydroxyphenyl)pyruvate. L-Tyrosine + 2-Oxoglutarate <=> 3-(4-Hydroxyphenyl)pyruvate + L-Glutamate (R00734, EC 2.6.1.1, 2.6.1.57, 2.6.1.9). Catalysed by aspartate aminotransferase: CFF01_09580; histidinol-phosphate aminotransferase: CFF01_08225; aromatic-amino-acid transaminase: CFF01_09355.
2. 3-(4-Hydroxyphenyl)pyruvate => Homogentisate. 3-(4-Hydroxyphenyl)pyruvate + Oxygen <=> Homogentisate + CO2 (R02521, EC 1.13.11.27). Catalysed by 4-hydroxyphenylpyruvate dioxygenase: hppD (CFF01_08480).
3. Homogentisate => 4-Maleylacetoacetate. Homogentisate + Oxygen <=> 4-Maleylacetoacetate (R02519, EC 1.13.11.5). Catalysed by homogentisate 1,2-dioxygenase: CFF01_08485.
4. 4-Maleylacetoacetate <=> 4-Fumarylacetoacetate (R03181, EC 5.2.1.2). Catalysed by maleylacetoacetate isomerase: maiA (CFF01_12255).
5. 4-Fumarylacetoacetate => Acetoacetate + Fumarate. Acetoacetate + Fumarate <=> 4-Fumarylacetoacetate + H2O (R01364, EC 3.7.1.2). Catalysed by fumarylacetoacetate (FAA) hydrolase: CFF01_12260.

## Further reactions
5-Carboxymethyl-2-hydroxymuconate <=> 5-Carboxy-2-oxohept-3-enedioate (R04379, EC 5.3.3.10). Catalysed by 5-carboxymethyl-2-hydroxymuconate isomerase: CFF01_11810.
Succinate semialdehyde => Succinate. Succinate semialdehyde + NAD+ + H2O <=> Succinate + NADH + H+ (R00713, EC 1.2.1.16). Catalysed by succinate-semialdehyde dehydrogenase / glutarate-semialdehyde dehydrogenase: gabD (CFF01_15890).
Succinate semialdehyde => Succinate. Succinate semialdehyde + NADP+ + H2O <=> Succinate + NADPH + H+ (R00714, EC 1.2.1.16, 1.2.1.79). Catalysed by succinate-semialdehyde dehydrogenase / glutarate-semialdehyde dehydrogenase: gabD.
3,4-Dihydroxyphenylethyleneglycol <=> 3,4-Dihydroxymandelaldehyde. 3,4-Dihydroxyphenylethyleneglycol + NAD+ <=> 3,4-Dihydroxymandelaldehyde + NADH + H+ (R04880, EC 1.1.1.1). Catalysed by S-(hydroxymethyl)glutathione dehydrogenase / alcohol dehydrogenase: CFF01_11625; acetaldehyde dehydrogenase / alcohol dehydrogenase: CFF01_09800; alcohol dehydrogenase: CFF01_13560.

This pathway is Tyrosine metabolism - Shewanella marisflavi.
KEGG pathway smav00350
Class: Metabolism > Amino acid metabolism

## Modules complete in this genome
Tyrosine degradation, tyrosine => homogentisate (M00044)
